NAD biosynthesis in Gloeomargarita lithophora Alchichica-D10

Genome GCF_001870225.1 (Cyanobacteriota); 6 of 9 orthologous groups present.

- NadB, Aspartate oxidase (COG0029; EC 1.4.3.16): GlitD10_RS03260 (WP_071453633.1, 528 aa)
- NadA, Quinolinate synthase (COG0379; EC 2.5.1.72): GlitD10_RS08195 (WP_071454470.1, 321 aa)
- NadC, Nicotinate-nucleotide pyrophosphorylase (COG0157; EC 2.4.2.19): GlitD10_RS10420 (WP_084111695.1, 282 aa)
- NadD, Nicotinate mononucleotide adenylyltransferase (COG1057; EC 2.7.7.18): GlitD10_RS13100 (WP_071455318.1, 196 aa)
- NadE, NAD+ synthase (COG0171; EC 6.3.1.5): GlitD10_RS13090 (WP_099092501.1, 567 aa)
- PncC, Nicotinamide mononucleotide deamidase (COG1546; EC 3.5.1.42): GlitD10_RS10495 (WP_216634579.1, 420 aa)
Not found in this genome: PncB (COG1488), NadR (COG1056), NadR3 (COG3172)
